Gut microbiome atlas model msp_1695: Taurine and hypotaurine metabolism
Organism: unclassified Clostridiales 2 (metagenomic species pangenome msp_1695)
3 reactions.
The model file names no subsystems; reactions are grouped by the subsystem or pathway that their identifiers have in BiGG, VMH, KEGG or MetaCyc, so a group may be only a fragment of its pathway.

reaction | equation | compartment | EC | gene rule | PMID
rxn00173: Acetyl-CoA:orthophosphate acetyltransferase | Phosphate + Acetyl-CoA + H+ <-> CoA + Acetylphosphate | cytosol | 2.3.1.8 | - | -
rxn00225: ATP:acetate phosphotransferase | ADP + Acetylphosphate -> ATP + Acetate + H+ | cytosol | 2.7.2.1, 2.7.2.15 | - | -
rxn01758 | H2O + NAD + 3-Sulfinoalanine -> NADH + H+ + L-Cysteate | cytosol | - | - | -